Organism: Trifolium pratense
Source: MapMan bin assignment (PLAZA 5.0)

Genes assigned to this bin (1):
- TPR.G19825

MapMan bin: Photosynthesis > photophosphorylation > photosystem I > assembly and maintenance > assembly factor (Y3IP1)
Identifier: 1.1.4.3.6
Parent bin: Photosynthesis > photophosphorylation > photosystem I > assembly and maintenance
